Nucleotides and nucleic acids in Lactobacillus mixtipabuli IWT30
Subsystem of EMBL GEMs Lactobacillus mixtipabuli IWT30, a genome-scale metabolic model of Lactobacillus mixtipabuli IWT30. It holds 8 reactions and 6 genes.
The model file names no subsystems; reactions are grouped by the subsystem or pathway that their identifiers have in BiGG, VMH, KEGG or MetaCyc, so a group may be only a fragment of its pathway.

- ATP + Deoxycytidine → ADP + DCMP + H+ in the cytosol. Deoxycytidine kinase (EC 2.7.1.145, 2.7.1.213, 2.7.1.74), encoded by WP_089108394.1.
- GTP + Nicotinamide adenine dinucleotide → GDP + H+ + Nicotinamide adenine dinucleotide phosphate in the cytosol. NAD kinase  GTP (EC 2.7.1.23), encoded by WP_089109148.1.
- DATP + Nicotinamide adenine dinucleotide → DADP + H+ + Nicotinamide adenine dinucleotide phosphate in the cytosol. NAD kinase  dATP (EC 2.7.1.23), encoded by WP_089109148.1.
- DGTP + Nicotinamide adenine dinucleotide → DGDP + H+ + Nicotinamide adenine dinucleotide phosphate in the cytosol. NAD kinase  dGTP (EC 2.7.1.23), encoded by WP_089109148.1.
- DCTP + Nicotinamide adenine dinucleotide → DCDP + H+ + Nicotinamide adenine dinucleotide phosphate in the cytosol. NAD kinase  dCTP (EC 2.7.1.23), encoded by WP_089109148.1.
- DTTP + Nicotinamide adenine dinucleotide → DTDP + H+ + Nicotinamide adenine dinucleotide phosphate in the cytosol. NAD kinase  dTTP (EC 2.7.1.23), encoded by WP_089109148.1.
- ATP + N2-Formyl-N1-(5-phospho-D-ribosyl)glycinamide + L-Glutamine + H2O → ADP + 2-(Formamido)-N1-(5-phospho-D-ribosyl)acetamidine + L-Glutamate + 2 H+ + Phosphate in the cytosol. Phosphoribosylformylglycinamidine synthase (EC 6.3.5.3), encoded by WP_089108402.1 and WP_089108403.1 and WP_089108429.1.
- ATP + 2-(Formamido)-N1-(5-phospho-D-ribosyl)acetamidine → ADP + 5-amino-1-(5-phospho-D-ribosyl)imidazole + H+ + Phosphate in the cytosol. Phosphoribosylaminoimidazole synthetase (EC 6.3.3.1), encoded by WP_089108400.1.